CDP-diacylglycerol biosynthesis in Mobiluncus porci

Class: Phospholipid metabolism. Proteins placed by automatic annotation (unreviewed entries).

Sub-pathway: CDP-diacylglycerol from sn-glycerol 3-phosphate
Step 3 of 3: phosphatidate cytidylyltransferase (EC 2.7.7.41). Genes: FYJ63_08480 (A0A7K0K454)
  a 1,2-diacyl-sn-glycero-3-phosphate + CTP + H(+) = a CDP-1,2-diacyl-sn-glycerol + diphosphate [RHEA:16229]
